Organism: Pirellulimonas nuda. Proteins placed by automatic annotation (unreviewed entries).

Sub-pathway: (S)-tetrahydrodipicolinate from L-aspartate
Step 1 of 4: aspartate kinase (EC 2.7.2.4). Genes: lysC (Pla175_41080, A0A518DGV0)
  L-aspartate + ATP = 4-phospho-L-aspartate + ADP [RHEA:23776]
Step 2 of 4: aspartate-semialdehyde dehydrogenase (EC 1.2.1.11). Genes: asd2 (Pla175_17270, A0A518DA39)
  L-aspartate 4-semialdehyde + phosphate + NADP(+) = 4-phospho-L-aspartate + NADPH + H(+) [RHEA:24284]
Step 3 of 4: 4-hydroxy-tetrahydrodipicolinate synthase (EC 4.3.3.7). Genes: dapA_2 (Pla175_32930, A0A518DEK7)
  L-aspartate 4-semialdehyde + pyruvate = (2S,4S)-4-hydroxy-2,3,4,5-tetrahydrodipicolinate + H2O + H(+) [RHEA:34171]
Step 4 of 4: 4-hydroxy-tetrahydrodipicolinate reductase (EC 1.17.1.8). Genes: dapB (Pla175_11380, A0A518D8G7)
  (S)-2,3,4,5-tetrahydrodipicolinate + NAD(+) + H2O = (2S,4S)-4-hydroxy-2,3,4,5-tetrahydrodipicolinate + NADH + H(+) [RHEA:35323]
  (S)-2,3,4,5-tetrahydrodipicolinate + NADP(+) + H2O = (2S,4S)-4-hydroxy-2,3,4,5-tetrahydrodipicolinate + NADPH + H(+) [RHEA:35331]

Sub-pathway: DL-2,6-diaminopimelate from LL-2,6-diaminopimelate
Step 1 of 1: diaminopimelate epimerase (EC 5.1.1.7). Genes: dapF (Pla175_06990, A0A518D777)
  (2S,6S)-2,6-diaminopimelate = meso-2,6-diaminopimelate [RHEA:15393]

Sub-pathway: L-lysine from DL-2,6-diaminopimelate
Step 1 of 1: diaminopimelate decarboxylase (EC 4.1.1.20). Genes: lysA_1 (Pla175_05230, A0A518D6Q9)
  meso-2,6-diaminopimelate + H(+) = L-lysine + CO2 [RHEA:15101]

Pathway: L-lysine biosynthesis via DAP pathway (amino-acid biosynthesis) in Pirellulimonas nuda.
